Organism: Rosellinia necatrix. Proteins placed by automatic annotation (unreviewed entries).

Sub-pathway: L-threonine from L-aspartate
Step 2 of 5: aspartate-semialdehyde dehydrogenase (EC 1.2.1.11). Genes: SAMD00023353_6000560 (A0A1W2TS25)
  L-aspartate 4-semialdehyde + phosphate + NADP(+) = 4-phospho-L-aspartate + NADPH + H(+) [RHEA:24284]
Step 3 of 5: homoserine dehydrogenase (EC 1.1.1.3). Genes: SAMD00023353_2501280 (A0A1W2TG11)
  L-homoserine + NADP(+) = L-aspartate 4-semialdehyde + NADPH + H(+) [RHEA:15761]
Step 4 of 5: homoserine kinase (EC 2.7.1.39). Genes: SAMD00023353_3800440 (A0A1W2TMG9)
  L-homoserine + ATP = O-phospho-L-homoserine + ADP + H(+) [RHEA:13985]

Pathway: L-threonine biosynthesis (amino-acid biosynthesis) in Rosellinia necatrix.
